Purine biosynthesis in Desulfosarcina alkanivorans PL12

Genome GCF_009688945.1 (Thermodesulfobacteriota); 14 of 20 orthologous groups present.

- PurF, Glutamine phosphoribosylpyrophosphate amidotransferase (COG0034; EC 2.4.2.14): DSCA_RS16015 (WP_155320453.1, 472 aa), DSCA_RS19500 (WP_155318017.1, 467 aa)
  5-phospho-beta-D-ribosylamine + L-glutamate + diphosphate = 5-phospho-alpha-D-ribose 1-diphosphate + L-glutamine + H2O
- PurD, Phosphoribosylamine-glycine ligase (COG0151; EC 6.3.4.13): DSCA_RS29830 (WP_155319898.1, 593 aa)
  5-phospho-beta-D-ribosylamine + glycine + ATP = N(1)-(5-phospho-beta-D-ribosyl)glycinamide + ADP + phosphate + H(+)
- PurN, Folate-dependent phosphoribosylglycinamide formyltransferase (COG0299; EC 2.1.2.2): DSCA_RS15070 (WP_155317209.1, 267 aa)
  N(1)-(5-phospho-beta-D-ribosyl)glycinamide + (6R)-10-formyltetrahydrofolate = N(2)-formyl-N(1)-(5-phospho-beta-D-ribosyl)glycinamide + (6S)-5,6,7,8-tetrahydrofolate + H(+)
- PurL1, Phosphoribosylformylglycinamidine (FGAM) synthase, synthetase domain (COG0046; EC 6.3.5.3): DSCA_RS31750 (WP_155320234.1, 998 aa)
  N(2)-formyl-N(1)-(5-phospho-beta-D-ribosyl)glycinamide + L-glutamine + ATP + H2O = 2-formamido-N(1)-(5-O-phospho-beta-D-ribosyl)acetamidine + L-glutamate + ADP + phosphate + H(+)
- PurL2, Phosphoribosylformylglycinamidine (FGAM) synthase, glutamine amidotransferase domain (COG0047; EC 6.3.5.3): DSCA_RS31755 (WP_155320235.1, 272 aa)
  N(2)-formyl-N(1)-(5-phospho-beta-D-ribosyl)glycinamide + L-glutamine + ATP + H2O = 2-formamido-N(1)-(5-O-phospho-beta-D-ribosyl)acetamidine + L-glutamate + ADP + phosphate + H(+)
- PurM, Phosphoribosylaminoimidazole (AIR) synthetase (COG0150; EC 6.3.3.1): DSCA_RS30225 (WP_155319959.1, 348 aa)
  2-formamido-N(1)-(5-O-phospho-beta-D-ribosyl)acetamidine + ATP = 5-amino-1-(5-phospho-beta-D-ribosyl)imidazole + ADP + phosphate + H(+)
- PurE, Phosphoribosylcarboxyaminoimidazole (NCAIR) mutase (COG0041; EC 5.4.99.18): DSCA_RS29830 (WP_155319898.1, 593 aa)
  5-carboxyamino-1-(5-phospho-D-ribosyl)imidazole + H(+) = 5-amino-1-(5-phospho-D-ribosyl)imidazole-4-carboxylate
- PurC, Phosphoribosylaminoimidazole-succinocarboxamide (SAICAR) synthase (COG0152; EC 6.3.2.6): DSCA_RS04615 (WP_155315313.1, 298 aa)
  5-amino-1-(5-phospho-D-ribosyl)imidazole-4-carboxylate + L-aspartate + ATP = (2S)-2-[5-amino-1-(5-phospho-beta-D-ribosyl)imidazole-4-carboxamido]succinate + ADP + phosphate + 2 H(+)
- PurB, Adenylosuccinate lyase (COG0015; EC 4.3.2.2): DSCA_RS15380 (WP_155317264.1, 450 aa)
  (1) N(6)-(1,2-dicarboxyethyl)-AMP = fumarate + AMP. (2) (2S)-2-[5-amino-1-(5-phospho-beta-D-ribosyl)imidazole-4-carboxamido]succinate = 5-amino-1-(5-phospho-beta-D-ribosyl)imidazole-4-carboxamide + fumarate
- PurH, Phosphoribosylaminoimidazolecarboxamide formyltransferase (AICAR transformylase) (COG0138; EC 2.1.2.3): DSCA_RS28425 (WP_155319656.1, 416 aa), DSCA_RS28430 (WP_155319657.1, 228 aa)
  (6R)-10-formyltetrahydrofolate + 5-amino-1-(5-phospho-beta-D-ribosyl)imidazole-4-carboxamide = 5-formamido-1-(5-phospho-D-ribosyl)imidazole-4-carboxamide + (6S)-5,6,7,8-tetrahydrofolate
- PurA, Adenylosuccinate synthase (COG0104; EC 6.3.4.4): DSCA_RS03970 (WP_155315199.1, 435 aa)
  IMP + L-aspartate + GTP = N(6)-(1,2-dicarboxyethyl)-AMP + GDP + phosphate + 2 H(+)
- GuaB, IMP dehydrogenase/GMP reductase (COG0516; EC 1.1.1.205): DSCA_RS02440 (WP_155314918.1, 488 aa), DSCA_RS30935 (WP_155320090.1, 339 aa)
  IMP + NAD(+) + H2O = XMP + NADH + H(+)
- GuaA1, GMP synthase, glutamine amidotransferase domain (COG0518; EC 6.3.5.2): DSCA_RS03590 (WP_155315128.1, 509 aa), DSCA_RS08090 (WP_155315944.1, 237 aa)
  XMP + L-glutamine + ATP + H2O = GMP + L-glutamate + AMP + diphosphate + 2 H(+)
- GuaA2, GMP synthase, PP-ATPase domain/subunit (COG0519; EC 6.3.5.2): DSCA_RS03590 (WP_155315128.1, 509 aa)
  XMP + L-glutamine + ATP + H2O = GMP + L-glutamate + AMP + diphosphate + 2 H(+)
Not found in this genome: PurT (COG0027), PurU (COG0788), PurS (COG1828), PurK (COG0026), PurP (COG1759), PurO (COG3363)
